(R)-pantothenate biosynthesis in Aedoeadaptatus coxii

Class: Cofactor biosynthesis. Proteins placed by automatic annotation (unreviewed entries).

Sub-pathway: (R)-pantoate from 3-methyl-2-oxobutanoate
Step 1 of 2: 3-methyl-2-oxobutanoate hydroxymethyltransferase (EC 2.1.2.11). Genes: panB (HMPREF1863_01214, A0A134AE02)
  (6R)-5,10-methylene-5,6,7,8-tetrahydrofolate + 3-methyl-2-oxobutanoate + H2O = 2-dehydropantoate + (6S)-5,6,7,8-tetrahydrofolate [RHEA:11824]

Sub-pathway: (R)-pantothenate from (R)-pantoate and beta-alanine
Step 1 of 1: pantoate--beta-alanine ligase (AMP-forming) (EC 6.3.2.1). Genes: panC (HMPREF1863_01215, A0A134AEF2)
  (R)-pantoate + beta-alanine + ATP = (R)-pantothenate + AMP + diphosphate + H(+) [RHEA:10912]
